Organism: Drepanopeziza brunnea f. sp. 'multigermtubi' MB_m1. Proteins placed by automatic annotation (unreviewed entries).

Other members. Genes: MBM_04412 (K1WWU0), MBM_00185 (K1X7K7)

Pathway: xylan degradation (glycan degradation) in Drepanopeziza brunnea f. sp. 'multigermtubi' MB_m1.
